Phytic acid biosynthesis

Organism: Aegilops tauschii
Source: Plant Reactome R-ATA-9640027; GO: myo-inositol hexakisphosphate biosynthetic process (GO:0010264)

Inferred computationally, by protein orthology, from the curated rice pathway; names of forms and residue numbers follow that pathway's proteins.

Parent pathway: Secondary metabolism
Contains the pathways:
- Phytic acid biosynthesis (lipid-independent)

Participating genes (sub-pathways included) (11): AET1Gv20505300, AET4Gv20118700, AET4Gv20403800, AET5Gv20710900, LOC109732235, LOC109733945, LOC109744392, LOC109748275, LOC109748791, LOC109758133, LOC109759444